# Mitophagy - animal - Sciurus carolinensis (gray squirrel)
KEGG pathway ncar04137
Organism: Sciurus carolinensis (gray squirrel) (Eukaryotes > Animals > Mammals > Rodents)
The steps and any description are KEGG's general ones. This genome's genes are matched to them by orthology.
Class: Cellular Processes > Transport and catabolism

Mitochondria act as the energy powerhouse of the cell, and are essential for eukaryotic cells to grow and function normally. However, deleterious byproducts of oxidative phosphorylation process called reactive oxidative species (ROS) lead to mitochondrial dysfunction. If the damage is too excessive to be repaired, such mitochondria are selectively recognized and targeted for degradation by a specific mode of autophagy, termed mitophagy. The loss of the mitochondrial membrane potential can induce mitophagy, involving the kinase PINK1 and the E3 ligase Parkin. PINK1 serves as the sensor for the mitochondrial depolarization and recruits Parkin, followed by ubiquitin-dependent recruitment of mitophagy receptors. There are also several PINK1/Parkin-independent mitophagy pathways, in which a group of LIR-containing receptors are required in response to different stimuli. Mitophagy contributes to the maintenance of a healthy mitochondrial network and the prevention of programmed cell death.

[Interactions and regulation (reference wiring, genes placed by orthology)]
  Amfr activates the complex of Uba52 group (Uba52, Rps27a, Ubb, Ubc, 124968641 [RP-L40e], 124980787 [RP-L40e], 124988961 [RP-L40e], 124974413 [UBB_C], 124974416 [UBB_C], 124975875 [UBB_C]) + Mfn1 group (Mfn1, Mfn2, Rhot1, Rhot2, Fkbp8, Tomm70) by ubiquitination.
  Smurf1/Smurf2 activates the complex of Uba52 group + Mfn1 group by ubiquitination.
  Traf2 activates the complex of Uba52 group + Mfn1 group by ubiquitination.
  Marchf5 activates the complex of Uba52 group + Mfn1 group by ubiquitination.
  Ambra1 activates Pink1 and Huwe1.
  Pink1 activates Bcl2l1 by phosphorylation.
  Bcl2l1 inhibits Pgam5.
  Pgam5 inhibits Fundc1 by dephosphorylation.
  Fundc1 binds Gabarapl2 group (Gabarapl2, Gabarap, Gabarapl1, Map1lc3c, Map1lc3b, Map1lc3a, 124972265 [GABARAP], 124960323 [MAP1LC]).
  Huwe1 activates the complex of Uba52 group + Mfn1 group by ubiquitination.
  The complex of Pink1 + Tomm40/Tomm40l/124980274 [TOM40] + Tomm70 + Tomm7 activates Siah1, Arih1 and Becn2/Becn1.
  The complex of Pink1 + Tomm40/Tomm40l/124980274 [TOM40] + Tomm70 + Tomm7 activates Prkn by phosphorylation.
  Arih1 activates the complex of Uba52 group + Mfn1 group by ubiquitination.
  Siah1 activates the complex of Uba52 group + Mfn1 group by ubiquitination.
  Prkn activates the complex of Uba52 group + Mfn1 group by ubiquitination.
  Prkn inhibits Mfn2.
  Mfn2 binds Opa1.
  Mul1 activates the complex of Uba52 group + Mfn1 group by ubiquitination.
  Tbk1 activates Sqstm1, Calcoco2 and Optn by phosphorylation.
  Calcoco2 binds Gabarapl2 group.
  Sqstm1 binds Gabarapl2 group.
  Optn binds Gabarapl2 group.
  Usp8 activates Prkn.
  Usp15 inhibits Mfn1 group.
  Mfn1 group binds Tax1bp1, Sqstm1, Calcoco2, Optn and Nbr1.
  Tax1bp1 binds Gabarapl2 group.
  Nbr1 binds Gabarapl2 group.
  Usp30 inhibits Mfn1 group.
  Csnk2a2/Csnk2a1/Csnk2b inhibits Fundc1 by phosphorylation.
  Src inhibits Fundc1 by phosphorylation.
  Ulk1 activates Fundc1, Bnip3 and Bnip3l by phosphorylation.
  Bnip3l binds Gabarapl2 group.
  Bnip3 binds Gabarapl2 group.
  Eif2ak3 phosphorylates Eif2s1.
  Eif2s1 activates Atf4.
  Atf4 induces expression of Prkn.
  Hras group (Hras, Kras, Nras, Mras, Rras, Rras2, 124991017 [KRAS], 124966277 [RRAS2]) indirectly activates Hif1a.
  Hif1a induces expression of Bnip3 and Bnip3l.
  Mapk8/Mapk9/Mapk10 activates Fam228a/Jun by phosphorylation.
  E2f1 induces expression of Bnip3.
  Rela represses expression of Bnip3.
  Bcl2l13 binds Gabarapl2 group.
  Fkbp8 binds Gabarapl2 group.
  Mul1 binds Gabarapl2 group.
  Phb2 binds Gabarapl2 group.
  Nlrx1 binds Gabarapl2 group.
  Foxo3 activates Cited2.
  Cited2 represses expression of Bnip3l.
  Sp1/124962851 [SP1] induces expression of Bnip3l.
  Tp53 induces expression of Bnip3l.
  Rabgef1 activates Rab5a group (Rab5a, Rab5b, Rab5c, 124970797 [RAB5A], 124961752 [RAB5B], 124959718 [RAB5C]).
  The complex of Mon1b/Mon1a + Ccz1/124961946 [CCZ1] activates Rab7a/Rab7b.
  Prkn indirectly activates Mitf, Tfeb and Tfe3.
  Fis1 activates Tbc1d15/Tbc1d17.
  Tbc1d15/Tbc1d17 activates Rab7a/Rab7b.

[Genes]
  Hras (124958599): GTPase HRas isoform X1 [K02833]
  Uba52 (124968426): ubiquitin-60S ribosomal protein L40 [K02927]
  124968641: ubiquitin-like [K02927]
  124980787: ubiquitin-like [K02927]
  124988961: ubiquitin-60S ribosomal protein L40-like [K02927]
  Rps27a (124963395): ubiquitin-40S ribosomal protein S27a [K02977]
  Csnk2a2 (124966476): LOW QUALITY PROTEIN: casein kinase II subunit alpha'-like [K03097; EC 2.7.11.1]
  Csnk2a1 (124976114): LOW QUALITY PROTEIN: casein kinase II subunit alpha-like [K03097; EC 2.7.11.1]
  Csnk2b (124989016): casein kinase II subunit beta [K03115]
  Traf2 (124964641): TNF receptor-associated factor 2 isoform X1 [K03173; EC 2.3.2.27]
  Eif2s1 (124976810): translation initiation factor 2 subunit 1 [K03237]
  Atf4 (124984025): cyclic AMP-dependent transcription factor ATF-4 [K04374]
  Mapk8 (124984745): mitogen-activated protein kinase 8 isoform X1 [K04440; EC 2.7.11.24]
  Mapk9 (124986765): mitogen-activated protein kinase 9 isoform X1 [K04440; EC 2.7.11.24]
  Mapk10 (124994121): mitogen-activated protein kinase 10 isoform X1 [K04440; EC 2.7.11.24]
  Fam228a (124963740): transcription factor AP-1 [K04448]
  Jun (124991717): transcription factor AP-1 [K04448]
  Tp53 (124980281): cellular tumor antigen p53 [K04451]
  Siah1 (124966869): E3 ubiquitin-protein ligase SIAH1 isoform X1 [K04506; EC 2.3.2.27]
  Prkn (124987958): E3 ubiquitin-protein ligase parkin isoform X1 [K04556; EC 2.3.2.31]
  Bcl2l1 (124976128): bcl-2-like protein 1 isoform X1 [K04570]
  Smurf1 (124970152): E3 ubiquitin-protein ligase SMURF1 isoform X1 [K04678; EC 2.3.2.26]
  Smurf2 (124979768): E3 ubiquitin-protein ligase SMURF2 isoform X1 [K04678; EC 2.3.2.26]
  124962851: LOW QUALITY PROTEIN: transcription factor Sp1-like [K04684]
  Sp1 (124983225): transcription factor Sp1 isoform X1 [K04684]
  Rela (124960546): transcription factor p65 [K04735]
  Tbk1 (124983333): LOW QUALITY PROTEIN: serine/threonine-protein kinase TBK1-like [K05410; EC 2.7.11.10]
  Pink1 (124983421): serine/threonine-protein kinase PINK1, mitochondrial-like [K05688; EC 2.7.11.1]
  Src (124977049): proto-oncogene tyrosine-protein kinase Src isoform X1 [K05704; EC 2.7.10.2]
  Mfn2 (124978147): mitofusin-2 [K06030; EC 3.6.5.-]
  Kras (124982118): GTPase KRas isoform X1 [K07827]
  124991017: GTPase KRas-like [K07827]
  Nras (124962389): GTPase NRas [K07828]
  Rras (124967072): Ras-related protein R-Ras [K07829]
  Rras2 (124958716): ras-related protein R-Ras2 [K07830]
  124966277: ras-related protein R-Ras2-like [K07830]
  Mras (124993317): Ras-related protein M-Ras [K07831]
  Rhot1 (124979053): mitochondrial Rho GTPase 1 [K07870; EC 3.6.5.-]
  Rhot2 (124970145): mitochondrial Rho GTPase 2 [K07871; EC 3.6.5.-]
  Rab5a (124968730): ras-related protein Rab-5A [K07887]
  124970797: ras-related protein Rab-5A-like [K07887]
  124961752: ras-related protein Rab-5B-like [K07888]
  Rab5b (124982039): ras-related protein Rab-5B isoform X1 [K07888]
  124959718: ras-related protein Rab-5C-like [K07889]
  Rab5c (124979683): ras-related protein Rab-5C [K07889]
  Rab7a (124971048): ras-related protein Rab-7a [K07897; EC 3.6.5.2]
  Rab7b (124962371): ras-related protein Rab-7b [K07898]
  Hif1a (124976926): hypoxia-inducible factor 1 alpha [K08268]
  Becn2 (124961355): beclin-2-like [K08334]
  Becn1 (124979174): beclin-1 isoform X1 [K08334]
  Gabarapl2 (124966514): gamma-aminobutyric acid receptor-associated protein-like 2 [K08341]
  124972265: gamma-aminobutyric acid receptor-associated protein-like isoform X1 [K08341]
  Gabarap (124979597): gamma-aminobutyric acid receptor-associated protein [K08341]
  Gabarapl1 (124982440): gamma-aminobutyric acid receptor-associated protein-like 1 [K08341]
  124974413: polyubiquitin-B-like [K08770]
  124974416: polyubiquitin-like [K08770]
  124975875: polyubiquitin-like [K08770]
  Ubb (124980729): polyubiquitin-B [K08770]
  Ubc (124991900): polyubiquitin-C [K08770]
  Eif2ak3 (124975124): eukaryotic translation initiation factor 2-alpha kinase 3-like isoform X1 [K08860; EC 2.7.11.1]
  Tfe3 (124972452): transcription factor E3 [K09105]
  Foxo3 (124989730): forkhead box protein O3 [K09408]
  Mitf (124971005): microphthalmia-associated transcription factor [K09455]
  Fkbp8 (124969466): peptidyl-prolyl cis-trans isomerase FKBP8 isoform X1 [K09574; EC 5.2.1.8]
  124960323: microtubule-associated proteins 1A/1B light chain 3B-like [K10435]
  Map1lc3c (124962379): microtubule-associated proteins 1A/1B light chain 3C-like [K10435]
  Map1lc3b (124966331): microtubule-associated proteins 1A/1B light chain 3B [K10435]
  Map1lc3a (124977765): microtubule-associated proteins 1A/1B light chain 3A [K10435]
  Huwe1 (124971760): E3 ubiquitin-protein ligase HUWE1 isoform X1 [K10592; EC 2.3.2.26]
  Amfr (124967519): E3 ubiquitin-protein ligase AMFR [K10636; EC 2.3.2.36]
  Marchf5 (124984540): E3 ubiquitin-protein ligase MARCHF5 isoform X1 [K10660; EC 2.3.2.27]
  Tomm40 (124967586): mitochondrial import receptor subunit TOM40 homolog [K11518]
  124980274: LOW QUALITY PROTEIN: mitochondrial import receptor subunit TOM40 homolog [K11518]
  Tomm40l (124985084): mitochondrial import receptor subunit TOM40B [K11518]
  Usp8 (124976118): ubiquitin carboxyl-terminal hydrolase 8 [K11839; EC 3.4.19.12]
  Usp30 (124991545): LOW QUALITY PROTEIN: ubiquitin carboxyl-terminal hydrolase 30-like [K11851; EC 3.4.19.12]
  Arih1 (124977550): E3 ubiquitin-protein ligase ARIH1 [K11968; EC 2.3.2.31]
  Nlrx1 (124958655): NLR family member X1 [K12653]
  Vcp (124964729): transitional endoplasmic reticulum ATPase [K13525]
  Sqstm1 (124986635): sequestosome-1 [K14381]
  Bnip3 (124985247): BCL2/adenovirus E1B 19 kDa protein-interacting protein 3 [K15464]
  Bnip3l (124983206): LOW QUALITY PROTEIN: BCL2/adenovirus E1B 19 kDa protein-interacting protein 3-like [K15465]
  Bcl2l13 (124982225): Bcl-2-like protein 13 [K15485]
  Tfeb (124988845): transcription factor EB [K15590]
  Pgam5 (124991032): serine/threonine-protein phosphatase PGAM5, mitochondrial isoform X1 [K15637; EC 3.1.3.16]
  Mul1 (124962365): mitochondrial ubiquitin ligase activator of NFKB 1 [K15688; EC 2.3.2.27]
  Opa1 (124992499): dynamin-like 120 kDa protein, mitochondrial isoform X1 [K17079; EC 3.6.5.5]
  Phb2 (124981992): prohibitin-2 [K17081]
  E2f1 (124977154): transcription factor E2F1 [K17454]
  Tomm70 (124992988): mitochondrial import receptor subunit TOM70 [K17768]
  Tomm7 (124990857): mitochondrial import receptor subunit TOM7 homolog [K17771]
  Atg9a (124978855): autophagy-related protein 9A isoform X1 [K17907]
  Atg9b (124990692): autophagy-related protein 9B [K17907]
  Fis1 (124970512): mitochondrial fission 1 protein [K17969]
  Ambra1 (124958674): activating molecule in BECN1-regulated autophagy protein 1 isoform X1 [K17985]
  Fundc1 (124972046): FUN14 domain-containing protein 1 [K17986]
  Nbr1 (124979167): next to BRCA1 gene 1 protein isoform X1 [K17987]
  Tbc1d17 (124967125): TBC1 domain family member 17 isoform X1 [K19945]
  Optn (124962278): optineurin isoform X1 [K19946]
  Rabgef1 (124970331): rab5 GDP/GTP exchange factor isoform X1 [K20131]
  Tbc1d15 (124983415): TBC1 domain family member 15 isoform X1 [K20168]
  Mon1b (124967262): vacuolar fusion protein MON1 homolog B [K20195]
  Mon1a (124992751): vacuolar fusion protein MON1 homolog A [K20195]
  Usp15 (124982431): ubiquitin carboxyl-terminal hydrolase 15 isoform X1 [K21343; EC 3.4.19.12]
  Tax1bp1 (124990704): tax1-binding protein 1 homolog isoform X1 [K21347]
  Calcoco2 (124979978): calcium-binding and coiled-coil domain-containing protein 2 [K21348]
  Mfn1 (124993046): mitofusin 1 [K21356; EC 3.6.5.-]
  Ulk1 (124990355): serine/threonine-protein kinase ULK1 isoform X1 [K21357; EC 2.7.11.1]
  Cited2 (124988585): Cbp/p300-interacting transactivator 2 [K21361]
  124961946: LOW QUALITY PROTEIN: vacuolar fusion protein CCZ1 homolog [K27045]
  Ccz1 (124970794): vacuolar fusion protein CCZ1 homolog B [K27045]
